Protein homeostasis > proteolysis > serine-type peptidase activities > S9-class plastidial glutamyl peptidase (CGEP)
Spirodela polyrhiza, MapMan bin assignment (PLAZA 5.0)

Identifier: 19.4.2.10
Parent bin: Protein homeostasis > proteolysis > serine-type peptidase activities

Genes assigned to this bin (1):
- Spipo3G0024300
